Fructose and mannose metabolism in Tardiphaga robiniae Vaf 07
Subsystem of EMBL GEMs Tardiphaga robiniae Vaf 07, a genome-scale metabolic model of Tardiphaga robiniae Vaf 07. It holds 3 reactions and 4 genes.
The model file names no subsystems; reactions are grouped by the subsystem or pathway that their identifiers have in BiGG, VMH, KEGG or MetaCyc, so a group may be only a fragment of its pathway.

1. D Fructose 1 phosphate D glyceraldehyde 3 phosphate lyase (FBA2), EC 4.1.2.13
   D-Fructose 1-phosphate <=> Dihydroxyacetone phosphate + D-Glyceraldehyde  (cytosol)
   Genes: WP_068735158.1

2. Mannose 1 phosphate guanylyltransferase (MAN1PT), EC 2.7.7.13
   GTP + H+ + D-Mannose 1-phosphate => GDP-D-mannose + Diphosphate  (cytosol)
   Genes: WP_068734166.1 or WP_068737788.1

3. D sorbitol dehydrogenase  D fructose producing (SBTD_D2), EC 1.1.1.15
   Nicotinamide adenine dinucleotide + D-Sorbitol => D-Fructose + H+ + Nicotinamide adenine dinucleotide - reduced  (cytosol)
   Genes: WP_068730588.1